Organism: Solanum lycopersicum
Source: MapMan bin assignment (MapMan store resource 539)

Deubiquitinase (2):
LOC101266109 LOC101258096

Deubiquitinase recruiting protein (2):
LOC101245450, LOC101261621

MapMan bin: Vesicle trafficking > endocytic trafficking > ubiquitylated cargo adaptation > cargo deubiquitination
Identifier: 22.3.2.2
Parent bin: Vesicle trafficking > endocytic trafficking > ubiquitylated cargo adaptation
Child terms with annotated genes: Vesicle trafficking > endocytic trafficking > ubiquitylated cargo adaptation > cargo deubiquitination > deubiquitinase (AMSH) (2); Vesicle trafficking > endocytic trafficking > ubiquitylated cargo adaptation > cargo deubiquitination > deubiquitinase recruiting protein (BRO1) (2)
